# Phenylalanine metabolism - Lutra lutra (Eurasian river otter)
KEGG pathway llv00360
Organism: Lutra lutra (Eurasian river otter) (Eukaryotes > Animals > Mammals > Carnivora)
Projected from a reference pathway through KEGG orthologs, so not all of it need apply to this organism.
Class: Metabolism > Amino acid metabolism

## Reactions
  Phenylacetyl-CoA => Phenylacetylglycine. Phenylacetyl-CoA + Glycine <=> Phenylacetylglycine + CoA (R05841, EC 2.3.1.192). Catalysed by glycine N-phenylacetyltransferase: 125078916.
  Phenylpyruvate <=> L-Phenylalanine. L-Phenylalanine + 2-Oxoglutarate <=> Phenylpyruvate + L-Glutamate (R00694, EC 2.6.1.1, 2.6.1.5). Catalysed by tyrosine aminotransferase: TAT (125088810); aspartate aminotransferase, cytoplasmic: GOT1 (125084812), GOT1L1 (125092746); aspartate aminotransferase, mitochondrial: GOT2 (125089381).
  Phenylpyruvate => 2-Hydroxyphenylacetate. Phenylpyruvate + Oxygen <=> 2-Hydroxyphenylacetate + CO2 (R01372, EC 1.13.11.27). Catalysed by 4-hydroxyphenylpyruvate dioxygenase: HPD (125082517).
  Phenylacetaldehyde <=> Phenylacetic acid. Phenylacetaldehyde + NAD+ + H2O <=> Phenylacetic acid + NADH + H+ (R02536, EC 1.2.1.5). Catalysed by aldehyde dehydrogenase (NAD(P)+): ALDH3B1 (125078799), 125080030, ALDH3A1 (125087504).
  Phenylacetaldehyde <=> Phenylacetic acid. Phenylacetaldehyde + NADP+ + H2O <=> Phenylacetic acid + NADPH + H+ (R02537, EC 1.2.1.5). Catalysed by aldehyde dehydrogenase (NAD(P)+): ALDH3B1, 125080030, ALDH3A1.
  Phenylpyruvate <=> 2-Hydroxy-3-phenylpropenoate (R01378, EC 5.3.2.1). Catalysed by phenylpyruvate tautomerase: MIF (125082326), 125106684.
  L-Phenylalanine => Phenylpyruvate. L-Phenylalanine + H2O + Oxygen <=> Phenylpyruvate + Ammonia + Hydrogen peroxide (R00689, EC 1.4.3.2). Catalysed by L-amino-acid oxidase: IL4I1 (125089747), 125098760.
  L-Phenylalanine => Phenethylamine. L-Phenylalanine <=> Phenethylamine + CO2 (R00699, EC 4.1.1.28). Catalysed by aromatic-L-amino-acid/L-tryptophan decarboxylase: DDC (125080999).
  Phenethylamine <=> Phenylacetaldehyde. Phenethylamine + Oxygen + H2O <=> Phenylacetaldehyde + Ammonia + Hydrogen peroxide (R02613, EC 1.4.3.21, 1.4.3.4). Catalysed by monoamine oxidase: MAOA (125091588), MAOB (125091589); primary-amine oxidase: AOC3 (125087064), AOC2 (125087065).
  L-Phenylalanine => L-Tyrosine. Tetrahydrobiopterin + L-Phenylalanine + Oxygen <=> Dihydrobiopterin + L-Tyrosine + H2O (R01795, EC 1.14.16.1). Catalysed by phenylalanine-4-hydroxylase: PAH (125107396).
